Organism: Physcomitrium patens
Source: MapMan bin assignment (MapMan store resource 542)

Pattern-triggered immunity (PTI) network (19):
pp3c10_12760v3.1, pp3c11_6330v3.1, pp3c12_23570v3.1, pp3c18_21010v3.1, pp3c20_8180v3.1, pp3c21_2960v3.1, pp3c22_7510v3.1, pp3c23_15650v3.1, pp3c26_3790v3.1, pp3c26_5010v3.1, pp3c27_2280v3.1, pp3c3_14110v3.1, pp3c3_36680v3.1, pp3c4_23140v3.1, pp3c5_17270v3.1, pp3c5_4120v3.1, pp3c6_15470v3.1, pp3c7_25560v3.1, pp3c8_3330v3.1

Effector-triggered immunity (ETI) network (9):
pp3c15_7880v3.1 pp3c7_3950v3.1 pp3c14_10540v3.1 pp3c1_13030v3.1 pp3c2_24670v3.1 pp3c1_23970v3.1 pp3c6_13490v3.1 pp3c11_21890v3.1 pp3c6_11160v3.1

Defense mechanisms (13):
pp3c10_2870v3.1 pp3c14_19810v3.1 pp3c14_4880v3.1 pp3c15_11920v3.1 pp3c17_15050v3.1 pp3c1_21760v3.1 pp3c1_28930v3.1 pp3c1_3280v3.1 pp3c2_10180v3.1 pp3c2_16080v3.1 pp3c2_19520v3.1 pp3c9_3640v3.1 pp3s46_180v3.1

MapMan bin: External stimuli response > pathogen
Identifier: 26.9
Parent bin: External stimuli response
Child terms with annotated genes: External stimuli response > pathogen > pattern-triggered immunity (PTI) network (19); External stimuli response > pathogen > effector-triggered immunity (ETI) network (9); External stimuli response > pathogen > defense mechanisms (13)
